Organism: Paralteromonas sediminis. Proteins placed by automatic annotation (unreviewed entries).

Sub-pathway: malonyl-CoA from acetyl-CoA
Step 1 of 1: biotin carboxylase (EC 6.3.4.14). Genes: accC (DRW07_10860, A0A3N5Y1V5)
  N(6)-biotinyl-L-lysyl-[protein] + hydrogencarbonate + ATP = N(6)-carboxybiotinyl-L-lysyl-[protein] + ADP + phosphate + H(+) [RHEA:13501]
Step 1 of 1: acetyl-CoA carboxytransferase (EC 2.1.3.15). Genes: accD (DRW07_17535, A0A3N5XWN7), accA (DRW07_02920, A0A3N5ZDT6)
  N(6)-carboxybiotinyl-L-lysyl-[protein] + acetyl-CoA = N(6)-biotinyl-L-lysyl-[protein] + malonyl-CoA [RHEA:54728]

Pathway: malonyl-CoA biosynthesis (lipid metabolism) in Paralteromonas sediminis.
